Isopentenyl diphosphate biosynthesis via DXP pathway in Romboutsia ilealis

Class: Isoprenoid biosynthesis. Proteins placed by automatic annotation (unreviewed entries).

Sub-pathway: isopentenyl diphosphate from 1-deoxy-D-xylulose 5-phosphate
Step 1 of 6: 1-deoxy-D-xylulose-5-phosphate reductoisomerase (EC 1.1.1.267). Genes: dxr (CRIB_1667, A0A1V1I4C8)
  2-C-methyl-D-erythritol 4-phosphate + NADP(+) = 1-deoxy-D-xylulose 5-phosphate + NADPH + H(+) [RHEA:13717]
Step 2 of 6: 2-C-methyl-D-erythritol 4-phosphate cytidylyltransferase (EC 2.7.7.60). Genes: ispD (CRIB_2457, A0A1V1I4G9)
  2-C-methyl-D-erythritol 4-phosphate + CTP + H(+) = 4-CDP-2-C-methyl-D-erythritol + diphosphate [RHEA:13429]
Step 3 of 6: 4-(cytidine 5'-diphospho)-2-C-methyl-D-erythritol kinase (EC 2.7.1.148). Genes: ispE (CRIB_2367, A0A1V1I4B0)
  4-CDP-2-C-methyl-D-erythritol + ATP = 4-CDP-2-C-methyl-D-erythritol 2-phosphate + ADP + H(+) [RHEA:18437]
Step 4 of 6: 2-C-methyl-D-erythritol 2,4-cyclodiphosphate synthase (EC 4.6.1.12). Genes: ispF (CRIB_2458, A0A1V1I4C4)
  4-CDP-2-C-methyl-D-erythritol 2-phosphate = 2-C-methyl-D-erythritol 2,4-cyclic diphosphate + CMP [RHEA:23864]
Step 5 of 6: (E)-4-hydroxy-3-methylbut-2-enyl-diphosphate synthase (flavodoxin) (EC 1.17.7.3). Genes: ispG (CRIB_1665, A0A1V1I1Z9)
  (2E)-4-hydroxy-3-methylbut-2-enyl diphosphate + oxidized [flavodoxin] + H2O + 2 H(+) = 2-C-methyl-D-erythritol 2,4-cyclic diphosphate + reduced [flavodoxin] [RHEA:43604]
Step 6 of 6: 4-hydroxy-3-methylbut-2-enyl diphosphate reductase (EC 1.17.7.4). Genes: ispH (CRIB_1228, A0A1V1I0T8)
  dimethylallyl diphosphate + 2 oxidized [2Fe-2S]-[ferredoxin] + H2O = (2E)-4-hydroxy-3-methylbut-2-enyl diphosphate + 2 reduced [2Fe-2S]-[ferredoxin] + 2 H(+) [RHEA:24825]
  isopentenyl diphosphate + 2 oxidized [2Fe-2S]-[ferredoxin] + H2O = (2E)-4-hydroxy-3-methylbut-2-enyl diphosphate + 2 reduced [2Fe-2S]-[ferredoxin] + 2 H(+) [RHEA:24488]
